Organism: Velazquezella soli. Proteins placed by automatic annotation (unreviewed entries).

Sub-pathway: N-formimidoyl-L-glutamate from L-histidine
Step 1 of 3: histidine ammonia-lyase (EC 4.3.1.3). Genes: hutH (F4695_003371, A0A7X0MSH1)
  L-histidine = trans-urocanate + NH4(+) [RHEA:21232]
Step 2 of 3: urocanate hydratase (EC 4.2.1.49). Genes: F4695_001970 (A0A7X0MRS3), hutU (F4695_003372, A0A7X0MV18)
  4-imidazolone-5-propanoate = trans-urocanate + H2O [RHEA:13101]
Step 3 of 3: imidazolonepropionase (EC 3.5.2.7). Genes: hutI (F4695_003370, A0A7X0MT23)
  4-imidazolone-5-propanoate + H2O = N-formimidoyl-L-glutamate [RHEA:23660]

Pathway: L-histidine degradation into L-glutamate (amino-acid degradation) in Velazquezella soli.
